EMBL GEMs Gracilibacillus halophilus YIM C55 5: Nucleotides and nucleic acids
Organism: Gracilibacillus halophilus YIM C55 5
8 reactions and 6 genes.
The model file names no subsystems; reactions are grouped by the subsystem or pathway that their identifiers have in BiGG, VMH, KEGG or MetaCyc, so a group may be only a fragment of its pathway.

1. Deoxycytidine kinase (ADADir), EC 2.7.1.145, 2.7.1.213, 2.7.1.74
   ATP + Deoxycytidine => ADP + DCMP + H+  (cytosol)
   Genes: WP_003472633.1

2. NAD kinase  GTP (NADK1), EC 2.7.1.23
   GTP + NAD+ => GDP + H+ + NADP+  (cytosol)
   Genes: WP_003472213.1

3. NAD kinase  dATP (NADK2), EC 2.7.1.23
   DATP + NAD+ => DADP + H+ + NADP+  (cytosol)
   Genes: WP_003472213.1

4. NAD kinase  dGTP (NADK3), EC 2.7.1.23
   DGTP + NAD+ => DGDP + H+ + NADP+  (cytosol)
   Genes: WP_003472213.1

5. NAD kinase  dCTP (NADK4), EC 2.7.1.23
   DCTP + NAD+ => DCDP + H+ + NADP+  (cytosol)
   Genes: WP_003472213.1

6. NAD kinase  dTTP (NADK5), EC 2.7.1.23
   DTTP + NAD+ => DTDP + H+ + NADP+  (cytosol)
   Genes: WP_003472213.1

7. Phosphoribosylformylglycinamidine synthase (PRFGS_1), EC 6.3.5.3
   ATP + N2-Formyl-N1-(5-phospho-D-ribosyl)glycinamide + L-Glutamine + H2O => ADP + 2-(Formamido)-N1-(5-phospho-D-ribosyl)acetamidine + L-Glutamate + 2 H+ + Phosphate  (cytosol)
   Genes: WP_003468755.1 and WP_003468758.1 and WP_003468761.1

8. Phosphoribosylaminoimidazole synthetase (PRAIS_1), EC 6.3.3.1
   ATP + 2-(Formamido)-N1-(5-phospho-D-ribosyl)acetamidine => ADP + 5-amino-1-(5-phospho-D-ribosyl)imidazole + H+ + Phosphate  (cytosol)
   Genes: WP_003468767.1

Genes: WP_003472633.1, WP_003472213.1, WP_003468767.1, WP_003468755.1, WP_003468758.1, WP_003468761.1